Glycolysis / Gluconeogenesis - Ferruginibacter lapsinanis
KEGG pathway flp00010
Organism: Ferruginibacter lapsinanis (Prokaryotes > Bacteria > Bacteroidota > Ferruginibacter)
The steps and any description are KEGG's general ones. This genome's genes are matched to them by orthology.
Only part of this genome's gene assignments is listed here.
Class: Metabolism > Carbohydrate metabolism

Glycolysis is the process of converting glucose into pyruvate and generating small amounts of ATP (energy) and NADH (reducing power). It is a central pathway that produces important precursor metabolites: six-carbon compounds of glucose-6P and fructose-6P and three-carbon compounds of glycerone-P, glyceraldehyde-3P, glycerate-3P, phosphoenolpyruvate, and pyruvate. Acetyl-CoA, another important precursor metabolite, is produced by oxidative decarboxylation of pyruvate. When the enzyme genes of this pathway are examined in completely sequenced genomes, the reaction steps of three-carbon compounds from glycerone-P to pyruvate form a conserved core module, which is found in almost all organisms and which sometimes contains operon structures in bacterial genomes. Gluconeogenesis is a synthesis pathway of glucose from noncarbohydrate precursors. It is essentially a reversal of glycolysis with minor variations of alternative paths.

Glycolysis (Embden-Meyerhof pathway), glucose => pyruvate (module M00001, complete in this genome)
1. alpha-D-Glucose => alpha-D-Glucose 6-phosphate. ATP + alpha-D-Glucose <=> ADP + alpha-D-Glucose 6-phosphate (R01786, EC 2.7.1.2). Catalysed by glucokinase: LK994_11795.
2. alpha-D-Glucose 6-phosphate <=> D-Fructose 6-phosphate (R13199, EC 5.3.1.9). Catalysed by glucose-6-phosphate isomerase: pgi (LK994_12435).
3. D-Fructose 6-phosphate => D-Fructose 1,6-bisphosphate. ATP + D-Fructose 6-phosphate <=> ADP + D-Fructose 1,6-bisphosphate (R00756, EC 2.7.1.11). Catalysed by 6-phosphofructokinase 1: pfkA (LK994_11045); 6-phosphofructokinase 2: LK994_04790.
4. D-Fructose 1,6-bisphosphate <=> Glycerone phosphate + D-Glyceraldehyde 3-phosphate (R01068, EC 4.1.2.13). Catalysed by fructose-bisphosphate aldolase, class II: fbaA (LK994_08920).
5. Glycerone phosphate <=> D-Glyceraldehyde 3-phosphate. D-Glyceraldehyde 3-phosphate <=> Glycerone phosphate (R01015, EC 5.3.1.1). Catalysed by triosephosphate isomerase (TIM): tpiA (LK994_14175).
6. D-Glyceraldehyde 3-phosphate <=> 3-Phospho-D-glyceroyl phosphate. D-Glyceraldehyde 3-phosphate + Orthophosphate + NAD+ <=> 3-Phospho-D-glyceroyl phosphate + NADH + H+ (R01061, EC 1.2.1.12). Catalysed by glyceraldehyde 3-phosphate dehydrogenase (phosphorylating): gap (LK994_07195).
7. 3-Phospho-D-glyceroyl phosphate <=> 3-Phospho-D-glycerate. ATP + 3-Phospho-D-glycerate <=> ADP + 3-Phospho-D-glyceroyl phosphate (R01512, EC 2.7.2.3). Catalysed by phosphoglycerate kinase: LK994_07200.
8. 3-Phospho-D-glycerate <=> 2-Phospho-D-glycerate. 2-Phospho-D-glycerate <=> 3-Phospho-D-glycerate (R01518, EC 5.4.2.12). Catalysed by 2,3-bisphosphoglycerate-independent phosphoglycerate mutase: gpmI (LK994_06715).
9. 2-Phospho-D-glycerate <=> Phosphoenolpyruvate. 2-Phospho-D-glycerate <=> Phosphoenolpyruvate + H2O (R00658, EC 4.2.1.11). Catalysed by enolase 1/2/3: eno (LK994_06235).
10. Phosphoenolpyruvate => Pyruvate. ATP + Pyruvate <=> ADP + Phosphoenolpyruvate (R00200, EC 2.7.1.40). Catalysed by pyruvate kinase: pyk (LK994_11040).

Gluconeogenesis, oxaloacetate => fructose-6P (module M00003, complete in this genome)
1. Oxaloacetate => Phosphoenolpyruvate. GTP + Oxaloacetate <=> GDP + Phosphoenolpyruvate + CO2 (R00431, EC 4.1.1.32). Catalysed by phosphoenolpyruvate carboxykinase (GTP): LK994_08625. Alternatively: ITP + Oxaloacetate <=> IDP + Phosphoenolpyruvate + CO2 (R00726, EC 4.1.1.32). Catalysed by phosphoenolpyruvate carboxykinase (GTP): LK994_08625.
2. Phosphoenolpyruvate <=> 2-Phospho-D-glycerate. Reaction R00658 (eno), as in step 9 of module M00001.
3. 2-Phospho-D-glycerate <=> 3-Phospho-D-glycerate. Reaction R01518 (gpmI), as in step 8 of module M00001.
4. 3-Phospho-D-glycerate <=> 3-Phospho-D-glyceroyl phosphate. Reaction R01512 (LK994_07200), as in step 7 of module M00001.
5. 3-Phospho-D-glyceroyl phosphate <=> D-Glyceraldehyde 3-phosphate. Reaction R01061 (gap), as in step 6 of module M00001.
6. D-Glyceraldehyde 3-phosphate <=> Glycerone phosphate. Reaction R01015 (tpiA), as in step 5 of module M00001.
7. Glycerone phosphate + D-Glyceraldehyde 3-phosphate <=> D-Fructose 1,6-bisphosphate. Reaction R01068 (fbaA), as in step 4 of module M00001.
8. D-Fructose 1,6-bisphosphate => D-Fructose 6-phosphate. D-Fructose 1,6-bisphosphate + H2O <=> D-Fructose 6-phosphate + Orthophosphate (R00762, EC 3.1.3.11). Catalysed by fructose-1,6-bisphosphatase I: fbp (LK994_00015).

Pyruvate oxidation, pyruvate => acetyl-CoA (module M00307, complete in this genome)
1. Pyruvate + Thiamin diphosphate => 2-(alpha-Hydroxyethyl)thiamine diphosphate. Pyruvate + Thiamin diphosphate <=> 2-(alpha-Hydroxyethyl)thiamine diphosphate + CO2 (R00014, EC 1.2.4.1). Catalysed by pyruvate dehydrogenase E1 component subunit alpha: pdhA (LK994_12250); pyruvate dehydrogenase E1 component subunit beta: LK994_11585.
2. 2-(alpha-Hydroxyethyl)thiamine diphosphate + Enzyme N6-(lipoyl)lysine <=> [Dihydrolipoyllysine-residue acetyltransferase] S-acetyldihydrolipoyllysine + Thiamin diphosphate (R03270, EC 1.2.4.1). Catalysed by pyruvate dehydrogenase E1 component subunit alpha: pdhA; pyruvate dehydrogenase E1 component subunit beta: LK994_11585.
3. [Dihydrolipoyllysine-residue acetyltransferase] S-acetyldihydrolipoyllysine <=> Acetyl-CoA + Enzyme N6-(dihydrolipoyl)lysine. Acetyl-CoA + Enzyme N6-(dihydrolipoyl)lysine <=> CoA + [Dihydrolipoyllysine-residue acetyltransferase] S-acetyldihydrolipoyllysine (R02569, EC 2.3.1.12). Catalysed by pyruvate dehydrogenase E2 component (dihydrolipoyllysine-residue acetyltransferase): LK994_02450.
  Alternative to steps 1-3: Pyruvate => Acetyl-CoA. Pyruvate + CoA + NAD+ <=> Acetyl-CoA + CO2 + NADH + H+ (R00209, EC 1.2.1.104). Catalysed by pyruvate dehydrogenase E1 component subunit alpha: pdhA; pyruvate dehydrogenase E1 component subunit beta: LK994_11585; dihydrolipoyl dehydrogenase: lpdA (LK994_09615); pyruvate dehydrogenase E2 component (dihydrolipoyllysine-residue acetyltransferase): LK994_02450. Alternatively: 2 Reduced ferredoxin + Acetyl-CoA + CO2 + 2 H+ <=> 2 Oxidized ferredoxin + Pyruvate + CoA (R01196, EC 1.2.7.1, 1.2.7.11). Catalysed by 2-oxoglutarate/2-oxoacid ferredoxin oxidoreductase subunit alpha: LK994_06210; 2-oxoglutarate/2-oxoacid ferredoxin oxidoreductase subunit beta: LK994_04180; pyruvate-ferredoxin/flavodoxin oxidoreductase: nifJ (LK994_03890). Alternatively: Pyruvate + CoA + Oxidized flavodoxin <=> Acetyl-CoA + CO2 + Reduced flavodoxin (R10866, EC 1.2.8.1). Catalysed by pyruvate-ferredoxin/flavodoxin oxidoreductase: nifJ.
4. Enzyme N6-(dihydrolipoyl)lysine <=> Enzyme N6-(lipoyl)lysine. Enzyme N6-(dihydrolipoyl)lysine + NAD+ <=> Enzyme N6-(lipoyl)lysine + NADH + H+ (R07618, EC 1.8.1.4). Catalysed by dihydrolipoyl dehydrogenase: lpdA.

Further reactions
  alpha-D-Glucose <=> beta-D-Glucose (R01602, EC 5.1.3.3). Catalysed by aldose 1-epimerase: LK994_03725.
  beta-D-Glucose => beta-D-Glucose 6-phosphate. ATP + beta-D-Glucose <=> ADP + beta-D-Glucose 6-phosphate (R01600, EC 2.7.1.2). Catalysed by glucokinase: LK994_11795.
  alpha-D-Glucose 6-phosphate <=> beta-D-Glucose 6-phosphate (R02739, EC 5.1.3.15, 5.3.1.9). Catalysed by glucose-6-phosphate 1-epimerase: LK994_14040; glucose-6-phosphate isomerase: pgi.
  alpha-D-Glucose 6-phosphate <=> beta-D-Fructose 6-phosphate (R02740, EC 5.3.1.9). Catalysed by glucose-6-phosphate isomerase: pgi.
  Pyruvate <=> Phosphoenolpyruvate. ATP + Pyruvate + H2O <=> AMP + Phosphoenolpyruvate + Orthophosphate (R00199, EC 2.7.9.2). Catalysed by pyruvate, water dikinase: ppsA (LK994_04810).
  Acetate => Acetyl-CoA. ATP + Acetate + CoA <=> AMP + Diphosphate + Acetyl-CoA (R00235, EC 6.2.1.1). Catalysed by acetyl-CoA synthetase: acs (LK994_03350).
  Acetaldehyde <=> Acetate. Acetaldehyde + NAD+ + H2O <=> Acetate + NADH + H+ (R00710, EC 1.2.1.3). Catalysed by aldehyde dehydrogenase (NAD+): LK994_07440.
  D-Glucose 1-phosphate => alpha-D-Glucose. D-Glucose 1-phosphate + H2O <=> alpha-D-Glucose + Orthophosphate (R00947, EC 3.1.3.10). Catalysed by glucose-1-phosphatase: LK994_05125.
  D-Glucose 1-phosphate <=> alpha-D-Glucose 6-phosphate (R00959, EC 5.4.2.2). Catalysed by phosphoglucomutase: LK994_00950.

Modules complete in this genome
  Glycolysis, core module involving three-carbon compounds (M00002)
  Gluconeogenesis, oxaloacetate => fructose-6P (M00003)
  Glycolysis (Embden-Meyerhof pathway), glucose => pyruvate (M00001)
  Pyruvate oxidation, pyruvate => acetyl-CoA (M00307)
